Citrulline-nitric oxide cycle

Organism: Aegilops umbellulata
Source: Plant Reactome R-AUM-5633340; GO: nitric oxide biosynthetic process (GO:0006809)

Inferred computationally, by protein orthology, from the curated rice pathway; names of forms and residue numbers follow that pathway's proteins.

Part of: Amino acid metabolism

Steps (the source gives no order; links and order are inferred where one step's product is used by another):

1. L-arginine+NADPH+H++oxygen->L-citrulline+nitric oxide+NADP++H2O
Inputs: L-Arg + NADPH + H+ + O2
Outputs: L-Cit + NO + NADP+ + H2O
Location: plastid stroma
Catalysed by: AeUmb.TA1851.r1.6UG0028280, nitric-oxide synthase activity (EC 1.14.13.39)
Where:
  L-Arg = L-argininium(1+)
  L-Cit = L-citrulline zwitterion
  NO = nitric oxide
Next: step 2

2. Conversion of L-citrulline to L-argininosuccinate
Inputs: L-Asp + L-Cit + ATP
Outputs: N-(L-Arginino)succinate + PPi + adenosine 5'-monophosphate
Location: plastid stroma
Catalysed by: AeUmb.TA1851.r1.1UG0024010, argininosuccinate synthase activity (EC 6.3.4.5)
Where:
  L-Asp = L-aspartate(1-)
  N-(L-Arginino)succinate = (N(omega)-L-arginino)succinate(1-)
Follows, from another pathway: Conversion of L-Ornithine to L-citrulline (in Arginine biosynthesis)

Participating genes (2): AeUmb.TA1851.r1.1UG0024010, AeUmb.TA1851.r1.6UG0028280